A KEGG organism pathway
Organism: Agromyces mangrovi Wang et al. 2018 (Prokaryotes > Bacteria > Actinomycetota > Agromyces)
Projected from a reference pathway through KEGG orthologs, so not all of it need apply to this organism.

Reactions
3-[(3aS,4S,5R,7aS)-5-Hydroxy-7a-methyl-1-oxooctahydro-1H-inden-4-yl]-3-oxopropanoyl-CoA => Acetyl-CoA + (3aS,4S,5R,7aS)-5-Hydroxy-7a-methyl-1-oxooctahydro-1H-indene-4-carboxyl-CoA. 3-[(3aS,4S,5R,7aS)-5-Hydroxy-7a-methyl-1-oxooctahydro-1H-inden-4-yl]-3-oxopropanoyl-CoA + CoA <=> (3aS,4S,5R,7aS)-5-Hydroxy-7a-methyl-1-oxooctahydro-1H-indene-4-carboxyl-CoA + Acetyl-CoA (R13479, EC 2.3.1.16). Catalysed by acetyl-CoA acyltransferase: fadA_1 (GCM10025877_00580), fadA_2 (GCM10025877_26510).
9-Carboxy-6-methyl-3,7-dioxononanoyl-CoA => Acetyl-CoA + 7-Carboxy-4-methyl-5-oxoheptanoyl-CoA. 9-Carboxy-6-methyl-3,7-dioxononanoyl-CoA + CoA <=> 7-Carboxy-4-methyl-5-oxoheptanoyl-CoA + Acetyl-CoA (R13483, EC 2.3.1.16). Catalysed by acetyl-CoA acyltransferase: fadA_1, fadA_2.
3,24-Dioxocholest-4-en-26-oyl-CoA => Propanoyl-CoA + 3-Oxochol-4-en-24-oyl-CoA. 3,24-Dioxocholest-4-en-26-oyl-CoA + CoA <=> 3-Oxochol-4-en-24-oyl-CoA + Propanoyl-CoA (R13467, EC 2.3.1.16). Catalysed by acetyl-CoA acyltransferase: fadA_1, fadA_2.
3,22-Dioxochol-4-en-24-oyl-CoA => Acetyl-CoA + 3-Oxopregnene-20-carboxyl-CoA. 3,22-Dioxochol-4-en-24-oyl-CoA + CoA <=> 3-Oxopregnene-20-carboxyl-CoA + Acetyl-CoA (R13471, EC 2.3.1.16). Catalysed by acetyl-CoA acyltransferase: fadA_1, fadA_2.

This pathway is Steroid degradation - Agromyces mangrovi Wang et al. 2018.
KEGG pathway amav00984
Class: Metabolism > Xenobiotics biodegradation and metabolism
